AGORA2 Bacillus licheniformis HRBL 15TDI7: Citric acid cycle
Organism: Bacillus licheniformis HRBL 15TDI7
21 reactions and 16 genes.

1. aconitase (half-reaction A, Citrate hydro-lyase), EC 4.2.1.3
   Citrate ⇌ cis-Aconitate + H2O  (cytosol)
   Genes: Bacillus_licheniformis_HRBL_15TDI7__.RAST.CDS.2012 and Bacillus_licheniformis_HRBL_15TDI7__.RAST.CDS.2012
   MetaNetX MNXR443

2. aconitase (half-reaction B, Isocitrate hydro-lyase), EC 4.2.1.3
   cis-Aconitate + H2O ⇌ Isocitrate  (cytosol)
   Genes: Bacillus_licheniformis_HRBL_15TDI7__.RAST.CDS.2012 and Bacillus_licheniformis_HRBL_15TDI7__.RAST.CDS.2012
   MetaNetX MNXR30609

3. isocitrate dehydrogenase NAD irreversible
   Isocitrate + NAD+ → 2-Oxoglutarate + CO2 + NADH  (cytosol)

4. isocitrate dehydrogenase (NADP), EC 1.1.1.42
   Isocitrate + NADP+ ⇌ 2-Oxoglutarate + CO2 + NADPH  (cytosol)

5. 2-oxoglutarate dehydrogenase, EC 1.2.4.2
   2-Oxoglutarate + H+ + Thiamine diphosphate → 3-Carboxy-1-hydroxypropyl-ThPP + CO2  (cytosol)
   Genes: Bacillus_licheniformis_HRBL_15TDI7__.RAST.CDS.2255
   MetaNetX MNXR70375

6. 3-Carboxy-1-hydroxypropyl-ThPP:lipoamide, EC 1.2.4.2
   3-Carboxy-1-hydroxypropyl-ThPP + lipoamide ⇌ S-Succinyldihydrolipoamide + Thiamine diphosphate  (cytosol)
   Genes: Bacillus_licheniformis_HRBL_15TDI7__.RAST.CDS.2255
   MetaNetX MNXR79613

7. Isocitrate lyase, EC 4.1.3.1
   Isocitrate → glyoxylate + Succinate  (cytosol)
   Genes: Bacillus_licheniformis_HRBL_15TDI7__.RAST.CDS.4447
   MetaNetX MNXR31733

8. succinate dehydrogenase, EC 1.3.5.2
   FAD + Succinate ⇌ FADH2 + Fumarate  (cytosol)
   Genes: Bacillus_licheniformis_HRBL_15TDI7__.RAST.CDS.3255 and Bacillus_licheniformis_HRBL_15TDI7__.RAST.CDS.3256 and Bacillus_licheniformis_HRBL_15TDI7__.RAST.CDS.3257
   MetaNetX MNXR82874

9. fumarate reductase, EC 1.3.99.1
   Fumarate + Menaquinol 8 → Menaquinone 8 + Succinate  (cytosol)
   Genes: Bacillus_licheniformis_HRBL_15TDI7__.RAST.CDS.3256 or unknown genes and Bacillus_licheniformis_HRBL_15TDI7__.RAST.CDS.3257 and unknown genes or (Bacillus_licheniformis_HRBL_15TDI7__.RAST.CDS.3255 and Bacillus_licheniformis_HRBL_15TDI7__.RAST.CDS.3256)
   MetaNetX MNXR26704

10. succinate dehydrogenase (irreversible), EC 1.3.5.2
   Ubiquinone-8 + Succinate → Fumarate + Ubiquinol-8  (cytosol)
   Genes: Bacillus_licheniformis_HRBL_15TDI7__.RAST.CDS.3256 or unknown genes and Bacillus_licheniformis_HRBL_15TDI7__.RAST.CDS.3257 and unknown gene) or (Bacillus_licheniformis_HRBL_15TDI7__.RAST.CDS.3256 and Bacillus_licheniformis_HRBL_15TDI7__.RAST.CDS.3255)
   MetaNetX MNXR69008

11. fumarate reductase, EC 1.3.99.1
   2-Demethylmenaquinol 8 + Fumarate → 2-Demethylmenaquinone 8 + Succinate  (cytosol)
   Genes: Bacillus_licheniformis_HRBL_15TDI7__.RAST.CDS.3256 or unknown genes and Bacillus_licheniformis_HRBL_15TDI7__.RAST.CDS.3257 and unknown genes or (Bacillus_licheniformis_HRBL_15TDI7__.RAST.CDS.3256 and Bacillus_licheniformis_HRBL_15TDI7__.RAST.CDS.3255)
   MetaNetX MNXR69006

12. succinyl-CoA synthetase (ADP-forming), EC 6.2.1.5
   ATP + CoA + Succinate ⇌ ADP + phosphate + Succinyl-CoA  (cytosol)
   Genes: Bacillus_licheniformis_HRBL_15TDI7__.RAST.CDS.1773 and Bacillus_licheniformis_HRBL_15TDI7__.RAST.CDS.1772
   MetaNetX MNXR4958

13. succinyl-CoA:enzyme N6-(dihydrolipoyl)lysine S-succinyltransferase, irreversible
   dihydrolipoamide + Succinyl-CoA → S-Succinyldihydrolipoamide + CoA  (cytosol)
   Genes: Bacillus_licheniformis_HRBL_15TDI7__.RAST.CDS.2254

14. fumarate reductase, EC 1.3.99.1
   Fumarate + Ubiquinol-8 → Ubiquinone-8 + Succinate  (cytosol)

15. Fumarase, EC 4.2.1.2
   Fumarate + H2O ⇌ L-malate  (cytosol)
   Genes: Bacillus_licheniformis_HRBL_15TDI7__.RAST.CDS.3755
   Rhea 12463; KEGG R01082; MetaNetX MNXR99705

16. Malate Dehydrogenase, EC 1.1.1.299, 1.1.1.37
   L-malate + NAD+ ⇌ H+ + NADH + Oxaloacetate  (cytosol)
   Genes: Bacillus_licheniformis_HRBL_15TDI7__.RAST.CDS.3328
   Rhea 21435; KEGG R00342; MetaNetX MNXR101439

17. Oxaloacetate synthase, reversible, EC 2.3.3.1, 2.3.3.3, 4.1.3.7
   Citrate + CoA + H+ ⇌ Acetyl-CoA + H2O + Oxaloacetate  (cytosol)
   Genes: Bacillus_licheniformis_HRBL_15TDI7__.RAST.CDS.1016 or Bacillus_licheniformis_HRBL_15TDI7__.RAST.CDS.3330
   MetaNetX MNXR1298

18. phosphoenolpyruvate carboxykinase, EC 4.1.1.49
   ATP + Oxaloacetate ⇌ ADP + CO2 + Phosphoenolpyruvate  (cytosol)
   Genes: Bacillus_licheniformis_HRBL_15TDI7__.RAST.CDS.3472
   MetaNetX MNXR4383

19. malic enzyme (NAD), EC 1.1.1.38
   L-malate + NAD+ → CO2 + NADH + Pyruvate  (cytosol)
   Genes: Bacillus_licheniformis_HRBL_15TDI7__.RAST.CDS.4180 or Bacillus_licheniformis_HRBL_15TDI7__.RAST.CDS.3409
   MetaNetX MNXR3470

20. Citrate Lyase, EC 4.1.3.6
   Citrate → Acetate + Oxaloacetate  (cytosol)
   Rhea 10763; KEGG R00362; MetaNetX MNXR96731

21. succinate dehyrdogenase, EC 1.3.99.1
   FADH2 + Ubiquinone-8 ⇌ FAD + Ubiquinol-8  (cytosol)
   Genes: (Bacillus_licheniformis_HRBL_15TDI7__.RAST.CDS.3255 and Bacillus_licheniformis_HRBL_15TDI7__.RAST.CDS.3256) or Bacillus_licheniformis_HRBL_15TDI7__.RAST.CDS.3257
   MetaNetX MNXR84240

Genes: Bacillus_licheniformis_HRBL_15TDI7__.RAST.CDS.2255, Bacillus_licheniformis_HRBL_15TDI7__.RAST.CDS.2012, Bacillus_licheniformis_HRBL_15TDI7__.RAST.CDS.3256, Bacillus_licheniformis_HRBL_15TDI7__.RAST.CDS.3257, Bacillus_licheniformis_HRBL_15TDI7__.RAST.CDS.3255, Bacillus_licheniformis_HRBL_15TDI7__.RAST.CDS.3755, Bacillus_licheniformis_HRBL_15TDI7__.RAST.CDS.4447, Bacillus_licheniformis_HRBL_15TDI7__.RAST.CDS.3328, Bacillus_licheniformis_HRBL_15TDI7__.RAST.CDS.4180, Bacillus_licheniformis_HRBL_15TDI7__.RAST.CDS.3409, Bacillus_licheniformis_HRBL_15TDI7__.RAST.CDS.1016, Bacillus_licheniformis_HRBL_15TDI7__.RAST.CDS.3330, Bacillus_licheniformis_HRBL_15TDI7__.RAST.CDS.3472, Bacillus_licheniformis_HRBL_15TDI7__.RAST.CDS.1773, Bacillus_licheniformis_HRBL_15TDI7__.RAST.CDS.1772, Bacillus_licheniformis_HRBL_15TDI7__.RAST.CDS.2254